Glycerophospholipid metabolism in Centipeda periodontii DSM 2778

Class: Membrane lipid metabolism. Proteins placed by automatic annotation (unreviewed entries).

Member: glycerol-3-phosphate dehydrogenase [NAD(P)(+)] (EC 1.1.1.94). Genes: gpsA (HMPREF9081_1483, F5RMJ7)
  sn-glycerol 3-phosphate + NADP(+) = dihydroxyacetone phosphate + NADPH + H(+) [RHEA:11096]
